Heme O biosynthesis in Luteimonas deserti

Class: Porphyrin-containing compound metabolism. Proteins placed by automatic annotation (unreviewed entries).

Sub-pathway: heme O from protoheme
Step 1 of 1: heme o synthase (EC 2.5.1.141). Genes: cyoE (H0E82_01685, A0A7Z0TXL1)
  heme b + (2E,6E)-farnesyl diphosphate + H2O = Fe(II)-heme o + diphosphate [RHEA:28070]
